L-kynurenine degradation in Scleropages formosus

Class: Amino-acid degradation. Proteins placed by automatic annotation (unreviewed entries).

Sub-pathway: L-alanine and anthranilate from L-kynurenine
Step 1 of 1: kynureninase (EC 3.7.1.3). Genes: KYNU (A0A8C9SQI6)
  L-kynurenine + H2O = anthranilate + L-alanine + H(+) [RHEA:16813]
  3-hydroxy-L-kynurenine + H2O = 3-hydroxyanthranilate + L-alanine + H(+) [RHEA:25143]
Step 1 of 1: kynureninase (EC 3.7.1.3). Genes: KYNU (A0A8C9RB73)
  3-hydroxy-L-kynurenine + H2O = 3-hydroxyanthranilate + L-alanine + H(+) [RHEA:25143]
  L-kynurenine + H2O = anthranilate + L-alanine + H(+) [RHEA:16813]
